PlantSEED subsystem: Cyclopropane and cyclopropene fatty acids biosynthesis

Organism: Brachypodium distachyon. PlantSEED functional roles with their genes and reactions; genes were assigned by protein similarity to curated Arabidopsis enzymes.

Cyclopropane-fatty-acyl-phospholipid synthase (EC 2.1.1.79), plant type
  genes: Bradi5g02490.1
  S-Adenosyl-L-methionine + Phospholipid-Olefinic-Fatty-Acids <=> S-Adenosyl-homocysteine + H+ + Phospholipid-Cyclopropane-Fatty-Acids
  S-Adenosyl-L-methionine + Oleate <=> S-Adenosyl-homocysteine + H+ + dihydrosterculate

Class: Fatty acids

MetaCyc pathways covered: sterculate biosynthesis; cyclopropane fatty acid (CFA) biosynthesis